One subsystem of EMBL GEMs Azoarcus olearius DQS4, a genome-scale metabolic model of Azoarcus olearius DQS4: 38 reactions and 35 genes.
The model file names no subsystems; reactions are grouped by the subsystem or pathway that their identifiers have in BiGG, VMH, KEGG or MetaCyc, so a group may be only a fragment of its pathway.

reaction | equation | compartment | EC | gene rule | PMID
Arsenate reductase | Arsenate + 2 Reduced glutathione -> Arsenite + Oxidized glutathione + H2O | cytosol | 1.20.4.1 | WP_065340470.1 | -
Chloride transport out via proton antiport (2:1) (periplasm) | H+ [cytosol] + 2 Chloride [periplasm] -> 2 Chloride [cytosol] + H+ [periplasm] | several | - | WP_084018303.1 | -
FMNH2-dependent monooxygenase | Reduced FMN + Isethionic acid + O2 -> FMN + Glycolaldehyde + H+ + H2O + Sulfite | cytosol | 1.14.14.5 | WP_065340679.1 | -
FMNH2-dependent monooxygenase (methanesulfonate) | Reduced FMN + Methanesulfonate + O2 -> Formaldehyde + FMN + H+ + H2O + Sulfite | cytosol | 1.14.14.5 | WP_065340679.1 | -
FMNH2-dependent monooxygenase (ethanesulfonate) | Ethanesulfonate + Reduced FMN + O2 -> Acetaldehyde + FMN + H+ + H2O + Sulfite | cytosol | - | WP_065340679.1 | -
FMNH2-dependent monooxygenase (butanesulfonate) | Butanesulfonate + Reduced FMN + O2 -> Butanal + FMN + H+ + H2O + Sulfite | cytosol | 1.14.14.5 | WP_065340679.1 | -
FMNH2-dependent monooxygenase (sulfoacetate) | Reduced FMN + O2 + Sulfoacetate -> FMN + Glyoxylate + H+ + H2O + Sulfite | cytosol | - | WP_065340679.1 | -
Iron (II) transport via ABC system (periplasm) | ATP [cytosol] + H2O [cytosol] + Fe2+ [periplasm] -> ADP [cytosol] + Fe2+ [cytosol] + H+ [cytosol] + Phosphate [cytosol] | several | - | WP_065339787.1 or WP_065340216.1 | -
Iron (+2) transport in via permease (no H+) | Fe2+ [periplasm] -> Fe2+ [cytosol] | several | - | WP_065339847.1 | -
Iron (III) transport via ABC system (periplasm to cytoplasm) | ATP [cytosol] + H2O [cytosol] + Fe3+ [periplasm] -> ADP [cytosol] + Fe3+ [cytosol] + H+ [cytosol] + Phosphate [cytosol] | several | 3.6.3.30 | WP_065340546.1 and WP_065340547.1 and WP_065341490.1 | -
Fe-enterobactin transport via ABC system (periplasm) | ATP [cytosol] + H2O [cytosol] + Fe-enterobactin [periplasm] -> ADP [cytosol] + Fe-enterobactin [cytosol] + H+ [cytosol] + Phosphate [cytosol] | several | 3.6.3.34 | - | -
Fe-enterobactin reduction (Fe(III)-unloading) | FADH2 + 2 Fe-enterobactin -> 2 Enterochelin + FAD + 2 Fe2+ + 2 H+ | cytosol | - | - | -
Enterochelin transport (secretion periplasm) | Enterochelin [periplasm] + H+ [periplasm] -> H+ [cytosol] + Enterochelin [extracellular space] | several | - | WP_011765123.1 or WP_065339791.1 | -
Magnesium (Mg+2) ABC transporter (ubtake, periplasm) | ATP [cytosol] + H2O [cytosol] + Magnesium [periplasm] -> ADP [cytosol] + H+ [cytosol] + Magnesium [cytosol] + Phosphate [cytosol] | several | 3.6.3.2 | WP_011764440.1 or WP_011766020.1 | -
Molybdate transport via ABC system (periplasm) | ATP [cytosol] + H2O [cytosol] + Molybdate [periplasm] -> ADP [cytosol] + H+ [cytosol] + Molybdate [cytosol] + Phosphate [cytosol] | several | 3.6.3.29 | (WP_065341491.1 and WP_065341499.1 and WP_084018808.1) or (WP_011765066.1 and WP_011765067.1 and WP_011765068.1 and WP_011766005.1) | -
Nitrious oxide transport (diffusion) | Nitrous oxide [periplasm] <-> Nitrous oxide [cytosol] | several | - | none (spontaneous) | -
Sodium transport out via proton antiport (cytoplasm to periplasm) | Sodium [cytosol] + H+ [periplasm] -> H+ [cytosol] + Sodium [periplasm] | several | - | WP_011767637.1 or WP_065340791.1 | -
Ammonia reversible transport (periplasm) | Ammonium [periplasm] <-> Ammonium [cytosol] | several | - | WP_011767462.1 or WP_065341755.1 (can also be spontaneous) | -
Nickle (Ni+2) transport out via proton antiport (periplasm) | Nickel [cytosol] + H+ [periplasm] -> H+ [cytosol] + Nickel [periplasm] | several | - | WP_065340093.1 | -
NO transport (diffusion) | Nitric oxide [periplasm] <-> Nitric oxide [cytosol] | several | - | none (spontaneous) | -
Phosphate transport via ABC system (uptake, periplasm) | ATP [cytosol] + H2O [cytosol] + Phosphate [periplasm] -> ADP [cytosol] + H+ [cytosol] + 2 Phosphate [cytosol] | several | 3.6.3.27 | WP_011765123.1 and WP_011765124.1 and WP_011765126.1 and WP_050976183.1 | -
Salmochelin S4 Fe III transport via ABC system periplasm | ATP [cytosol] + H2O [cytosol] + Salmochelin-S4-Fe-III [periplasm] -> ADP [cytosol] + H+ [cytosol] + Phosphate [cytosol] + Salmochelin-S4-Fe-III [cytosol] | several | - | - | -
Salmochelin S4 Fe III reduction Fe III unloading | FADH2 + 2 Salmochelin-S4-Fe-III -> FAD + 2 Fe2+ + 2 H+ + 2 Salmochelin-S4 | cytosol | - | - | -
Salmochelin S4 transport secretion periplasm | H+ [periplasm] + Salmochelin-S4 [periplasm] -> H+ [cytosol] + Salmochelin-S4 [extracellular space] | several | - | - | -
Sulfate transport via ABC system (periplasm) | ATP [cytosol] + H2O [cytosol] + Sulfate [periplasm] -> ADP [cytosol] + H+ [cytosol] + Phosphate [cytosol] + Sulfate [cytosol] | several | 3.6.3.25 | (WP_065341491.1 and WP_065341499.1 and WP_084018808.1) or (WP_011765066.1 and WP_011765067.1 and WP_011765068.1 and WP_011766005.1) | -
Thiosulfate transport via ABC system (periplasm) | ATP [cytosol] + H2O [cytosol] + Thiosulfate [periplasm] -> ADP [cytosol] + H+ [cytosol] + Phosphate [cytosol] + Thiosulfate [cytosol] | several | 3.6.3.25 | WP_011765066.1 and WP_011765067.1 and WP_011765068.1 and WP_011766005.1 | -
Cadmium (Cd+2) transport out via proton antiport (periplasm) | Cadmium [cytosol] + H+ [periplasm] -> H+ [cytosol] + Cadmium [periplasm] | several | - | WP_065340093.1 | -
Cadmium (+2) transport in via permease (no H+) | Cadmium [periplasm] -> Cadmium [cytosol] | several | - | WP_065339847.1 | -
Cobalt (Co+2) transport out via proton antiport (periplasm) | Co2+ [cytosol] + H+ [periplasm] -> H+ [cytosol] + Co2+ [periplasm] | several | - | WP_065340093.1 | -
Cobalt transport in via permease (no H+) | Co2+ [periplasm] -> Co2+ [cytosol] | several | - | WP_065339847.1 | -
Copper (Cu+2) ABC transporter (periplasm) | ATP [cytosol] + Cu2+ [cytosol] + H2O [cytosol] -> ADP [cytosol] + H+ [cytosol] + Phosphate [cytosol] + Cu2+ [periplasm] | several | 3.6.3.4 | WP_065340064.1 | -
Copper transport in via permease (no H+) | Cu2+ [periplasm] -> Cu2+ [cytosol] | several | - | WP_065339847.1 | -
Potassium transport in via proton symport (periplasm) | H+ [periplasm] + Potassium [periplasm] -> H+ [cytosol] + Potassium [cytosol] | several | - | WP_011767703.1 or WP_065340584.1 or (WP_011767702.1 and WP_011767703.1) | -
Potassium transport out via proton antiport (periplasm) | Potassium [cytosol] + H+ [periplasm] -> H+ [cytosol] + Potassium [periplasm] | several | - | WP_011764529.1 or WP_041643113.1 or WP_065339823.1 or WP_065340791.1 | -
Manganese (Mn+2) transport out via proton antiport (periplasm) | Mn2+ [cytosol] + H+ [periplasm] -> H+ [cytosol] + Mn2+ [periplasm] | several | - | WP_065340093.1 | -
Manganese transport in via permease (no H+) | Mn2+ [periplasm] -> Mn2+ [cytosol] | several | - | WP_065339847.1 | -
Zinc (Zn+2) transport out via proton antiport (periplasm) | Zinc [cytosol] + H+ [periplasm] -> H+ [cytosol] + Zinc [periplasm] | several | - | WP_065340093.1 | -
Zinc transport in via permease (no H+) | Zinc [periplasm] -> Zinc [cytosol] | several | - | WP_065339847.1 | -

Subsystem: Inorganic Ion Transport and Metabolism